Coenzyme A biosynthesis in Alteribacillus persepolensis

Class: Cofactor biosynthesis. Proteins placed by automatic annotation (unreviewed entries).

Sub-pathway: CoA from (R)-pantothenate
Step 1 of 5: pantothenate kinase (EC 2.7.1.33). Genes: coaX (SAMN05192534_12252, A0A1G8I156)
  (R)-pantothenate + ATP = (R)-4'-phosphopantothenate + ADP + H(+) [RHEA:16373]
Step 3 of 5: phosphopantothenoylcysteine decarboxylase (EC 4.1.1.36); phosphopantothenate--cysteine ligase (CTP) (EC 6.3.2.5). Genes: coaBC (SAMN05192534_101159, A0A1G7YI50)
  N-[(R)-4-phosphopantothenoyl]-L-cysteine + H(+) = (R)-4'-phosphopantetheine + CO2 [RHEA:16793]
  (R)-4'-phosphopantothenate + L-cysteine + CTP = N-[(R)-4-phosphopantothenoyl]-L-cysteine + CMP + diphosphate + H(+) [RHEA:19397]
Step 4 of 5: pantetheine-phosphate adenylyltransferase (EC 2.7.7.3). Genes: coaD (SAMN05192534_10199, A0A1G7YD71)
  (R)-4'-phosphopantetheine + ATP + H(+) = 3'-dephospho-CoA + diphosphate [RHEA:19801]
Step 5 of 5: dephospho-CoA kinase (EC 2.7.1.24). Genes: coaE (SAMN05192534_10473, A0A1G8BK75)
  3'-dephospho-CoA + ATP = ADP + CoA + H(+) [RHEA:18245]
